Organism: Malus domestica
Source: MapMan bin assignment (PLAZA 5.0)

Genes assigned to this bin (1):
- MD17G1219400

MapMan bin: RNA processing > RNA modification > N6-threonylcarbamoylation > KEOPS/EKC threonylcarbamoyl-AMP synthase complex > component KAE1
Identifier: 16.5.2.2.1
Parent bin: RNA processing > RNA modification > N6-threonylcarbamoylation > KEOPS/EKC threonylcarbamoyl-AMP synthase complex
